A KEGG organism pathway
Organism: Cicer arietinum (chickpea) (Eukaryotes > Plants > Eudicots > Pea family)
The steps and any description are KEGG's general ones. This genome's genes are matched to them by orthology.

Reaction sequence 1:
Step 1: Phytyl diphosphate + Homogentisate => 2-Methyl-6-phytylquinol. Phytyl diphosphate + Homogentisate <=> 2-Methyl-6-phytylquinol + Diphosphate + CO2 (R07500, EC 2.5.1.115). Catalysed by homogentisate phytyltransferase / homogentisate geranylgeranyltransferase: 101500582.
Step 2: 2-Methyl-6-phytylquinol => 2,3-Dimethyl-5-phytylquinol. 2-Methyl-6-phytylquinol + S-Adenosyl-L-methionine <=> 2,3-Dimethyl-5-phytylquinol + S-Adenosyl-L-homocysteine (R07501, EC 2.1.1.295). Catalysed by MPBQ/MSBQ methyltransferase: 101490902, 101491654.
Step 3: 2,3-Dimethyl-5-phytylquinol <=> gamma-Tocopherol (R07502, EC 5.5.1.24). Catalysed by tocopherol cyclase: 101502250.
Step 4: gamma-Tocopherol => alpha-Tocopherol. S-Adenosyl-L-methionine + gamma-Tocopherol <=> S-Adenosyl-L-homocysteine + alpha-Tocopherol (R07236, EC 2.1.1.95). Catalysed by tocopherol O-methyltransferase: 101513488.
Step 5: From the product of step 1: 2-Methyl-6-phytylquinol <=> delta-Tocopherol (R07503, EC 5.5.1.24). Catalysed by tocopherol cyclase: 101502250.
Step 6: delta-Tocopherol => beta-Tocopherol. delta-Tocopherol + S-Adenosyl-L-methionine <=> beta-Tocopherol + S-Adenosyl-L-homocysteine (R07504, EC 2.1.1.95). Catalysed by tocopherol O-methyltransferase: 101513488.
Step 7: From the substrate of step 1: Geranylgeranyl diphosphate + Homogentisate => 6-Geranylgeranyl-2-methylbenzene-1,4-diol. Geranylgeranyl diphosphate + Homogentisate <=> Diphosphate + 6-Geranylgeranyl-2-methylbenzene-1,4-diol + CO2 (R10708, EC 2.5.1.116). Catalysed by homogentisate phytyltransferase / homogentisate geranylgeranyltransferase: 101500582.
Step 8: 6-Geranylgeranyl-2-methylbenzene-1,4-diol => 6-Geranylgeranyl-2,3-dimethylbenzene-1,4-diol. S-Adenosyl-L-methionine + 6-Geranylgeranyl-2-methylbenzene-1,4-diol <=> S-Adenosyl-L-homocysteine + 6-Geranylgeranyl-2,3-dimethylbenzene-1,4-diol (R10710, EC 2.1.1.295). Catalysed by MPBQ/MSBQ methyltransferase: 101490902, 101491654.
Step 9: 6-Geranylgeranyl-2,3-dimethylbenzene-1,4-diol => gamma-Tocotrienol. gamma-Tocotrienol <=> 6-Geranylgeranyl-2,3-dimethylbenzene-1,4-diol (R10624, EC 5.5.1.24). Catalysed by tocopherol cyclase: 101502250.
Step 10: gamma-Tocotrienol => alpha-Tocotrienol. S-Adenosyl-L-methionine + gamma-Tocotrienol <=> S-Adenosyl-L-homocysteine + alpha-Tocotrienol (R10491, EC 2.1.1.95). Catalysed by tocopherol O-methyltransferase: 101513488.
Step 11: From the product of step 7: 6-Geranylgeranyl-2-methylbenzene-1,4-diol => delta-Tocotrienol. delta-Tocotrienol <=> 6-Geranylgeranyl-2-methylbenzene-1,4-diol (R10623, EC 5.5.1.24). Catalysed by tocopherol cyclase: 101502250.
Step 12: delta-Tocotrienol => beta-Tocotrienol. S-Adenosyl-L-methionine + delta-Tocotrienol <=> S-Adenosyl-L-homocysteine + beta-Tocotrienol (R10492, EC 2.1.1.95). Catalysed by tocopherol O-methyltransferase: 101513488.

Reaction sequence 2 (genes listed for only part of it):
Step 1: Chorismate <=> Isochorismate (R01717, EC 5.4.4.2). Catalysed by menaquinone-specific isochorismate synthase: 101496294; isochorismate synthase / 2-succinyl-5-enolpyruvyl-6-hydroxy-3-cyclohexene-1-carboxylate synthase / 2-succinyl-6-hydroxy-2,4-cyclohexadiene-1-carboxylate synthase / o-succinylbenzoate synthase: 101508711.
Step 2: Isochorismate => 2-Succinyl-5-enolpyruvyl-6-hydroxy-3-cyclohexene-1-carboxylate. Isochorismate + 2-Oxoglutarate <=> 2-Succinyl-5-enolpyruvyl-6-hydroxy-3-cyclohexene-1-carboxylate + CO2 (R08165, EC 2.2.1.9). Catalysed by isochorismate synthase / 2-succinyl-5-enolpyruvyl-6-hydroxy-3-cyclohexene-1-carboxylate synthase / 2-succinyl-6-hydroxy-2,4-cyclohexadiene-1-carboxylate synthase / o-succinylbenzoate synthase: 101508711.
Step 3: 2-Succinyl-5-enolpyruvyl-6-hydroxy-3-cyclohexene-1-carboxylate => (1R,6R)-6-Hydroxy-2-succinylcyclohexa-2,4-diene-1-carboxylate. 2-Succinyl-5-enolpyruvyl-6-hydroxy-3-cyclohexene-1-carboxylate <=> (1R,6R)-6-Hydroxy-2-succinylcyclohexa-2,4-diene-1-carboxylate + Pyruvate (R08166, EC 4.2.99.20). Catalysed by isochorismate synthase / 2-succinyl-5-enolpyruvyl-6-hydroxy-3-cyclohexene-1-carboxylate synthase / 2-succinyl-6-hydroxy-2,4-cyclohexadiene-1-carboxylate synthase / o-succinylbenzoate synthase: 101508711.
Step 4: (1R,6R)-6-Hydroxy-2-succinylcyclohexa-2,4-diene-1-carboxylate => 2-Succinylbenzoate. 2-Succinylbenzoate + H2O <=> (1R,6R)-6-Hydroxy-2-succinylcyclohexa-2,4-diene-1-carboxylate (R04031, EC 4.2.1.113). Catalysed by isochorismate synthase / 2-succinyl-5-enolpyruvyl-6-hydroxy-3-cyclohexene-1-carboxylate synthase / 2-succinyl-6-hydroxy-2,4-cyclohexadiene-1-carboxylate synthase / o-succinylbenzoate synthase: 101508711.
Step 5: 2-Succinylbenzoate => 2-Succinylbenzoyl-CoA. ATP + 2-Succinylbenzoate + CoA <=> AMP + Diphosphate + 2-Succinylbenzoyl-CoA (R04030, EC 6.2.1.26). Catalysed by o-succinylbenzoate---CoA ligase: 101498204.
Step 6: 2-Succinylbenzoyl-CoA <=> 1,4-Dihydroxy-2-naphthoyl-CoA. 2-Succinylbenzoyl-CoA <=> 1,4-Dihydroxy-2-naphthoyl-CoA + H2O (R07263, EC 4.1.3.36). Catalysed by naphthoate synthase: 101489563.
Step 7: 1,4-Dihydroxy-2-naphthoyl-CoA => 1,4-Dihydroxy-2-naphthoate. 1,4-Dihydroxy-2-naphthoyl-CoA + H2O <=> 1,4-Dihydroxy-2-naphthoate + CoA (R07262, EC 3.1.2.28). Catalysed by 1,4-dihydroxy-2-naphthoyl-CoA hydrolase: 101497234.
Step 8: 1,4-Dihydroxy-2-naphthoate => 2-Carboxy-1,4-naphthoquinone. Reaction R12254. No gene is listed for this step.
Step 9: 2-Carboxy-1,4-naphthoquinone + Phytyl diphosphate => 2-Phytyl-1,4-naphthoquinone. Phytyl diphosphate + 2-Carboxy-1,4-naphthoquinone <=> 2-Phytyl-1,4-naphthoquinone + Diphosphate + CO2 (R12255, EC 2.5.1.130). Catalysed by 2-carboxy-1,4-naphthoquinone phytyltransferase: 101504086.
Step 10: 2-Phytyl-1,4-naphthoquinone => Demethylphylloquinol. 2-Phytyl-1,4-naphthoquinone + NADPH + H+ <=> Demethylphylloquinol + NADP+ (R11061, EC 1.6.5.12). Catalysed by demethylphylloquinone reductase: 101503757.
Step 11: Demethylphylloquinol => Phylloquinol. Demethylphylloquinol + S-Adenosyl-L-methionine <=> Phylloquinol + S-Adenosyl-L-homocysteine (R04994, EC 2.1.1.329). Catalysed by demethylphylloquinol methyltransferase: 101512362.

Reaction sequence 3:
Step 1: Homogentisate + all-trans-Nonaprenyl diphosphate => 2-Methyl-6-solanyl-1,4-benzoquinol. Homogentisate + all-trans-Nonaprenyl diphosphate <=> 2-Methyl-6-solanyl-1,4-benzoquinol + Diphosphate + CO2 (R08782, EC 2.5.1.117). Catalysed by homogentisate solanesyltransferase: 101499831.
Step 2: 2-Methyl-6-solanyl-1,4-benzoquinol => Plastoquinol-9. S-Adenosyl-L-methionine + 2-Methyl-6-solanyl-1,4-benzoquinol <=> S-Adenosyl-L-homocysteine + Plastoquinol-9 (R10709, EC 2.1.1.295). Catalysed by MPBQ/MSBQ methyltransferase: 101490902, 101491654.

Reaction sequence 4 (genes listed for only part of it):
Step 1: 4-Hydroxybenzoate + all-trans-Polyprenyl diphosphate => 4-Hydroxy-3-polyprenylbenzoate. all-trans-Polyprenyl diphosphate + 4-Hydroxybenzoate <=> 4-Hydroxy-3-polyprenylbenzoate + Diphosphate (R05000, EC 2.5.1.39). Catalysed by 4-hydroxybenzoate polyprenyltransferase: 101506064.
Step 2: 4-Hydroxy-3-polyprenylbenzoate => 3,4-Dihydroxy-5-polyprenylbenzoate. 4-Hydroxy-3-polyprenylbenzoate + 2 Reduced [2Fe-2S] ferredoxin + Oxygen + 2 H+ <=> 3,4-Dihydroxy-5-polyprenylbenzoate + 2 Oxidized [2Fe-2S] ferredoxin + H2O (R08770, EC 1.14.15.45). Catalysed by 4-hydroxy-3-polyprenylbenzoate 5-hydroxylase / 2-methoxy-6-polyprenylphenol 4-hydroxylase: 101509373.
Step 3: 3,4-Dihydroxy-5-polyprenylbenzoate => 3-Methoxy-4-hydroxy-5-polyprenylbenzoate. 3,4-Dihydroxy-5-polyprenylbenzoate + S-Adenosyl-L-methionine <=> 3-Methoxy-4-hydroxy-5-polyprenylbenzoate + S-Adenosyl-L-homocysteine (R08771, EC 2.1.1.114). Catalysed by polyprenyldihydroxybenzoate methyltransferase / 3-demethylubiquinol 3-O-methyltransferase: 101514643.
Step 4: 3-Methoxy-4-hydroxy-5-polyprenylbenzoate => 2-Polyprenyl-6-methoxyphenol. 3-Methoxy-4-hydroxy-5-polyprenylbenzoate <=> 2-Polyprenyl-6-methoxyphenol + CO2 (R08772, EC 4.1.1.130). Catalysed by 4-hydroxy-3-methoxy-5-polyprenylbenzoate decarboxylase: 101502607, 101508525.
Step 5: 2-Polyprenyl-6-methoxyphenol => 2-Methoxy-6-all-trans-polyprenyl-1,4-benzoquinol. 2-Polyprenyl-6-methoxyphenol + 2 Reduced [2Fe-2S] ferredoxin + Oxygen + 2 H+ <=> 2-Methoxy-6-all-trans-polyprenyl-1,4-benzoquinol + 2 Oxidized [2Fe-2S] ferredoxin + H2O (R13426, EC 1.14.15.46). Catalysed by 4-hydroxy-3-polyprenylbenzoate 5-hydroxylase / 2-methoxy-6-polyprenylphenol 4-hydroxylase: 101509373.
Step 6: 2-Methoxy-6-all-trans-polyprenyl-1,4-benzoquinol => 5-Methoxy-2-methyl-3-(all-trans-polyprenyl)benzene-1,4-diol. S-Adenosyl-L-methionine + 2-Methoxy-6-all-trans-polyprenyl-1,4-benzoquinol <=> S-Adenosyl-L-homocysteine + 5-Methoxy-2-methyl-3-(all-trans-polyprenyl)benzene-1,4-diol (R09737, EC 2.1.1.201). Catalysed by 2-methoxy-6-polyprenyl-1,4-benzoquinol methylase: 101499517.
Step 7: 5-Methoxy-2-methyl-3-(all-trans-polyprenyl)benzene-1,4-diol <=> 2-Polyprenyl-3-methyl-6-methoxy-1,4-benzoquinone. Reaction R13456. No gene is listed for this step.
Step 8: 2-Polyprenyl-3-methyl-6-methoxy-1,4-benzoquinone => 2-Polyprenyl-3-methyl-5-hydroxy-6-methoxy-1,4-benzoquinone. Reaction R13408. No gene is listed for this step.
Step 9: 2-Polyprenyl-3-methyl-5-hydroxy-6-methoxy-1,4-benzoquinone <=> Ubiquinone. 2-Polyprenyl-3-methyl-5-hydroxy-6-methoxy-1,4-benzoquinone + S-Adenosyl-L-methionine <=> Ubiquinone + S-Adenosyl-L-homocysteine (R08781, EC 2.1.1.64). Catalysed by polyprenyldihydroxybenzoate methyltransferase / 3-demethylubiquinol 3-O-methyltransferase: 101514643.

Further reactions:
Phylloquinone => Phylloquinol. Phylloquinone + NADH + H+ <=> Phylloquinol + NAD+ (R03816, EC 1.6.5.2). Catalysed by NAD(P)H dehydrogenase (quinone): 101489655, 101489981, 101492053, 101492797, 101494103, 101497679, 101498862.
Menaquinone => Menaquinol. Menaquinone + H+ + NADH <=> Menaquinol + NAD+ (R02964, EC 1.6.5.2). Catalysed by NAD(P)H dehydrogenase (quinone): 101489655, 101489981, 101492053, 101492797, 101494103, 101497679, 101498862.
L-Tyrosine => 3-(4-Hydroxyphenyl)pyruvate. L-Tyrosine + 2-Oxoglutarate <=> 3-(4-Hydroxyphenyl)pyruvate + L-Glutamate (R00734, EC 2.6.1.5). Catalysed by tyrosine aminotransferase: 101501656.
3-(4-Hydroxyphenyl)pyruvate => Homogentisate. 3-(4-Hydroxyphenyl)pyruvate + Oxygen <=> Homogentisate + CO2 (R02521, EC 1.13.11.27). Catalysed by 4-hydroxyphenylpyruvate dioxygenase: 101503806.
4-Coumarate => p-Coumaroyl-CoA. ATP + 4-Coumarate + CoA <=> AMP + Diphosphate + p-Coumaroyl-CoA (R01616, EC 6.2.1.12). Catalysed by 4-coumarate--CoA ligase: 101490844, 101491610, 101494053, 101497059, 101500143, 101500547, 101501443, 101502718, 101509548, 101514356.
2-Hexaprenyl-3-methyl-5-hydroxy-6-methoxy-1,4-benzoquinone => Ubiquinone. 2-Hexaprenyl-3-methyl-5-hydroxy-6-methoxy-1,4-benzoquinone + S-Adenosyl-L-methionine <=> Ubiquinone-6 + S-Adenosyl-L-homocysteine (R02175, EC 2.1.1.64). Catalysed by polyprenyldihydroxybenzoate methyltransferase / 3-demethylubiquinol 3-O-methyltransferase: 101514643.
trans-Cinnamate => 4-Coumarate. trans-Cinnamate + [Reduced NADPH---hemoprotein reductase] + Oxygen <=> 4-Coumarate + [Oxidized NADPH---hemoprotein reductase] + H2O (R02253, EC 1.14.14.91). Catalysed by trans-cinnamate 4-monooxygenase: CYP73 (101492721), 101503511, 101507607.
S-Adenosyl-L-methionine + 3-Demethylubiquinone-9 <=> S-Adenosyl-L-homocysteine + Ubiquinone-9 (R07235, EC 2.1.1.64). Catalysed by polyprenyldihydroxybenzoate methyltransferase / 3-demethylubiquinol 3-O-methyltransferase: 101514643.
2-Polyprenyl-6-methoxyphenol + Oxygen <=> 2-Polyprenyl-6-methoxy-1,4-benzoquinone + H2O (R08773, EC 1.14.13.-). Catalysed by 4-hydroxy-3-polyprenylbenzoate 5-hydroxylase / 2-methoxy-6-polyprenylphenol 4-hydroxylase: 101509373.
2-Polyprenyl-6-methoxy-1,4-benzoquinone + S-Adenosyl-L-methionine <=> 2-Polyprenyl-3-methyl-6-methoxy-1,4-benzoquinone + S-Adenosyl-L-homocysteine (R08774). Catalysed by 2-methoxy-6-polyprenyl-1,4-benzoquinol methylase: 101499517.

Name of this pathway: Ubiquinone and other terpenoid-quinone biosynthesis - Cicer arietinum (chickpea)
KEGG pathway cam00130
Class: Metabolism > Metabolism of cofactors and vitamins

Modules complete in this genome:
Tocopherol/tocotorienol biosynthesis, homogentisate + phytyl/geranylgeranyl-PP => tocopherol/tocotorienol (M00112)
Phylloquinone biosynthesis, chorismate (+ phytyl-PP) => phylloquinol (M00932)
Plastoquinone biosynthesis, homogentisate + solanesyl-PP => plastoquinol (M00933)
